Pathway: Bacterial secretion system - Helicobacter typhlonius
KEGG pathway hty03070
Organism: Helicobacter typhlonius (Prokaryotes > Bacteria > Campylobacterota > Helicobacter)
Projected from a reference pathway through KEGG orthologs, so not all of it need apply to this organism.
Class: Environmental Information Processing > Membrane transport

Gram-negative bacteria secrete a wide range of proteins whose functions include biogenesis of organelles, such as pilli and flagella, nutrient acquisition, virulence, and efflux of drugs and other toxins. Six distinct secretion systems have been shown to mediate protein export through the inner and outer membranes of Gram-negative bacteria. These pathways are highly conserved throughout the Gram-negative bacterial species. In Gram-positive bacteria, secreted proteins are commonly translocated across the single membrane by the Sec pathway or the two-arginine (Tat) pathway.

Genes:
  BN2458_PEG1385: Probable outer membrane component of multidrug efflux pump [K12340]
  BN2458_PEG2092: Type II secretion outermembrane pore forming protein (PulD) [K02453]
  BN2458_PEG1961: FIG00713078: Hypothetical protein [K02456]
  BN2458_PEG2094: Type II secretion cytoplasmic ATP binding protein (PulE, ATPase) [K02454; EC 7.4.2.8]
  BN2458_PEG0895: Protein-export membrane protein SecD (TC 3.A.5.1.1) [K03072]
  BN2458_PEG0896: Protein-export membrane protein SecF (TC 3.A.5.1.1) [K03074]
  BN2458_PEG1331: Preprotein translocase subunit SecE (TC 3.A.5.1.1) [K03073]
  BN2458_PEG0511: Preprotein translocase subunit SecG (TC 3.A.5.1.1) [K03075]
  BN2458_PEG1407: Preprotein translocase secY subunit (TC 3.A.5.1.1) [K03076]
  BN2458_PEG0894: Preprotein translocase subunit YajC (TC 3.A.5.1.1) [K03210]
  BN2458_PEG1300: Inner membrane protein translocase component YidC, long form [K03217]
  BN2458_PEG0703: Protein export cytoplasm protein SecA ATPase RNA helicase (TC 3.A.5.1.1) [K03070; EC 7.4.2.8]
  BN2458_PEG0448: Signal recognition particle receptor protein FtsY (=alpha subunit) (TC 3.A.5.1.1) [K03110]
  BN2458_PEG0267: Signal recognition particle, subunit Ffh SRP54 (TC 3.A.5.1.1) [K03106; EC 3.6.5.4]
  BN2458_PEG1850: Twin-arginine translocation protein TatA [K03116]
  BN2458_PEG1691: Twin-arginine translocation protein TatB [K03117]
  BN2458_PEG1692: Twin-arginine translocation protein TatC [K03118]
  BN2458_PEG1713: Major pilus subunit of type IV secretion complex, VirB2 [K03197]
  BN2458_PEG1715: Minor pilin of type IV secretion complex, VirB5 [K03200]
  BN2458_PEG1719: Outer membrane and periplasm component of type IV secretion of T-DNA complex, has secretin-like domain, VirB9 [K03204]
  BN2458_PEG1716: Inner membrane protein of type IV secretion of T-DNA complex, VirB6 [K03201]
  BN2458_PEG0601: DNA transformation competancy [K03203]
  BN2458_PEG1718: Inner membrane protein forms channel for type IV secretion of T-DNA complex (VirB8) [K03203]
  BN2458_PEG1720: Inner membrane protein of type IV secretion of T-DNA complex, TonB-like, VirB10 [K03195]
  BN2458_PEG1714: ATPase provides energy for both assembly of type IV secretion complex and secretion of T-DNA complex (VirB4) [K03199; EC 7.4.2.8]
  BN2458_PEG1721: ATPase required for both assembly of type IV secretion complex and secretion of T-DNA complex, VirB11 [K03196; EC 7.4.2.8]
  BN2458_PEG1724: Coupling protein VirD4, ATPase required for T-DNA transfer [K03205; EC 7.4.2.8]
  BN2458_PEG0761: VgrG protein [K11904]
